triacylglycerol degradation

Organism: Cicer arietinum ICC4958
Source: Carietinum_icc4958Cyc enzyme list, placed on PMN pathways by enzyme name (computationally predicted pathway/genome database)

Reactions in order:
1. a triacyl-sn-glycerol + H2O => a 1,2-diacyl-sn-glycerol + a fatty acid + H+ (EC 3.1.1.34, 3.1.1.3; TRIACYLGLYCEROL-LIPASE-RXN)
   enzyme: TGL1, encoded by Ca_12958, Ca_19139, Ca_19238, Ca_23324, Ca_23357, Ca_19499, Ca_05893, Ca_05908, Ca_13691, Ca_00232, Ca_00233, Ca_06831, Ca_00775, Ca_06916, Ca_00806, Ca_25169, Ca_07111, Ca_25368, Ca_07231, Ca_25529, Ca_07322, Ca_15370, Ca_01923, Ca_26651, Ca_15561, Ca_27190, Ca_27321, Ca_02294, Ca_15893, Ca_02378, Ca_15980, Ca_02471, Ca_02472, Ca_02473, Ca_02531, Ca_08456, Ca_16146, Ca_16147, Ca_02825, Ca_16367, Ca_08840, Ca_08841, Ca_08869, Ca_28659, Ca_03240, Ca_03531, Ca_03552, Ca_03554, Ca_17234, Ca_20556, Ca_04198, Ca_20666, Ca_20769, Ca_20989, Ca_10305, Ca_29608, Ca_29835, Ca_10577, Ca_04667, Ca_30076, Ca_21420, Ca_04793, Ca_11143, Ca_11217, Ca_18158, Ca_11571, Ca_11572, Ca_18317, Ca_11785, Ca_22139, Ca_11953, Ca_11954, Ca_11978, Ca_12074, Ca_12075, Ca_05198, Ca_12304, Ca_12379, Ca_12440, Ca_22801
2. a 1,2-diacyl-sn-glycerol + H2O => a 2-acylglycerol + a fatty acid + H+ (EC 3.1.1.116, 3.1.1.79, 3.1.1.34; RXN-1602)
   no enzyme is linked to this step in the database
3. a 2-acylglycerol + H2O => glycerol + a fatty acid + H+ (EC 3.1.1.23, 3.1.1.79; RXN-7952)
   enzyme: 2-monoacylglycerol acylhydrolase, encoded by Ca_14713, Ca_07661, Ca_16847, Ca_17073, Ca_22678

Genes (85): Ca_12958, Ca_19139, Ca_19238, Ca_23324, Ca_23357, Ca_19499, Ca_05893, Ca_05908, Ca_13691, Ca_00232, Ca_00233, Ca_06831, Ca_00775, Ca_06916, Ca_00806, Ca_25169, Ca_07111, Ca_25368, Ca_07231, Ca_25529, Ca_07322, Ca_15370, Ca_01923, Ca_26651, Ca_15561, Ca_27190, Ca_27321, Ca_02294, Ca_15893, Ca_02378, Ca_15980, Ca_02471, Ca_02472, Ca_02473, Ca_02531, Ca_08456, Ca_16146, Ca_16147, Ca_02825, Ca_16367, Ca_08840, Ca_08841, Ca_08869, Ca_28659, Ca_03240, Ca_03531, Ca_03552, Ca_03554, Ca_17234, Ca_20556, Ca_04198, Ca_20666, Ca_20769, Ca_20989, Ca_10305, Ca_29608, Ca_29835, Ca_10577, Ca_04667, Ca_30076, Ca_21420, Ca_04793, Ca_11143, Ca_11217, Ca_18158, Ca_11571, Ca_11572, Ca_18317, Ca_11785, Ca_22139, Ca_11953, Ca_11954, Ca_11978, Ca_12074, Ca_12075, Ca_05198, Ca_12304, Ca_12379, Ca_12440, Ca_22801, Ca_14713, Ca_07661, Ca_16847, Ca_17073, Ca_22678

Identifier: LIPAS-PWY
Synonyms: triacylglyceride degradation; triacylglycerol hydrolysis; lipolysis
Pathway class: Fatty Acid and Lipid Degradation
Linked pathways: a 1-monoglyceride -> monoacylglycerol metabolism; a triglyceride -> diacylglycerol and triacylglycerol biosynthesis
Evidence in the reference record: computational

Summary (from the reference record of this pathway):
Triacylglycerol (TAG) degradation is critical to many plants for which lipids rather than carbohydrates are the major seed storage reserves. The breakdown of the seed storage lipid provides carbon skeletons and energy that can drive postgerminative plant growth before the plant root system and photosynthetic capacity are fully established. TAG degradation occurs in the seed oil body where TAG is deposited and stored. The liberated free fatty acids are transported to glyoxysomes where they are converted to acetyl-CoAs via the beta oxidation pathway (fatty acid β-oxidation II (peroxisome)). The acetyl-CoAs are eventually converted to carbohydrates via glyoxylate cycle (superpathway of glyoxylate cycle and fatty acid degradation). It is generally thought that the hydrolytic attack of TAG primarily occurs at the sn-1 or sn-3 positions but not the sn-2 position. Sn-2 monoacylglycerols are naturally racemized to sn-1 monoacylglycerols to be completely hydrolyzed by monoacylglycerol lipases (pg255 in). Despite the importance of the pathway for plants, there is still not much known about the plant enzymes and genes of the pathway, especially di- and mono-acylglycerol lipases. To date, only an Arabidopsis triacylglycerol lipase has been biochemically and genetically proven to play a role in the breakdown of seed storage TAG during seed germination.
